Organism: Zostera marina
Source: MapMan bin assignment (PLAZA 5.0)

Genes assigned to this bin (1):
- Zosma04g05240

MapMan bin: Protein biosynthesis > ribosome biogenesis > large ribosomal subunit (LSU) > LSU processome > pre-60S ribosomal subunit nuclear export > ATP-dependent export factor (MDN1)
Identifier: 17.1.2.2.2.4
Parent bin: Protein biosynthesis > ribosome biogenesis > large ribosomal subunit (LSU) > LSU processome > pre-60S ribosomal subunit nuclear export
